# Zellweger Syndrome (SMP0120715, PW121974)

Organism: Rattus norvegicus
Category: Metabolite Pathway / Disease

## Reactions
1. Transport: CE(22:2(13Z,16Z)) [Extracellular Space] => CE(22:2(13Z,16Z))
2. Water + CE(22:2(13Z,16Z)) => Palmitic acid + Cholesterol; catalysed by Lysosomal acid lipase/cholesteryl ester hydrolase (Lipa); EC 3.1.1.13
3. Transport: Cholesterol [Extracellular Space] => Cholesterol
4. Oxygen + Cholesterol + NADPH => Water + NADP + 7a-Hydroxycholesterol; catalysed by Cholesterol 7-alpha-monooxygenase (Cyp7a1); EC 1.14.13.17
5. 7a-Hydroxycholesterol + NAD => NADH + 7a-Hydroxy-cholestene-3-one; catalysed by 3 beta-hydroxysteroid dehydrogenase type 7 (Hsd3b7)
6. Oxygen + NADPH + 7a-Hydroxy-cholestene-3-one => Water + 7a,12a-Dihydroxy-cholestene-3-one + NADP; catalysed by Prostacyclin synthase (Ptgis); EC 1.14.13.95
7. 7a,12a-Dihydroxy-cholestene-3-one + NADPH => NADP + 7a,12a-Dihydroxy-5b-cholestan-3-one; catalysed by 3-oxo-5-beta-steroid 4-dehydrogenase (Akr1d1); EC 1.3.1.3
8. NADP + 7a,12a-Dihydroxy-5b-cholestan-3-one => NADPH + 5-b-Cholestane-3a ,7a ,12a-triol; catalysed by 3-alpha-hydroxysteroid dehydrogenase (Akr1c9)
9. 3 Oxygen + 3 NADPH + 5-b-Cholestane-3a ,7a ,12a-triol => 4 Water + 3 NADP + 27-Deoxy-5b-cyprinol; catalysed by Sterol 26-hydroxylase, mitochondrial (Cyp27a1); EC 1.14.13.15
10. 3 Oxygen + 3 NADPH + 27-Deoxy-5b-cyprinol => 4 Water + 3 NADP + 3a,7a,12a-Trihydroxy-5b-cholestan-26-al; catalysed by Sterol 26-hydroxylase, mitochondrial (Cyp27a1); EC 1.14.13.15
11. 3a,7a,12a-Trihydroxy-5b-cholestan-26-al => 3α,7α,12α-Trihydroxy-5β-cholestanoic acid; catalysed by Sterol 26-hydroxylase, mitochondrial (Cyp27a1); EC 1.14.13.15
12. Coenzyme A + 3α,7α,12α-Trihydroxy-5β-cholestanoic acid + Adenosine triphosphate => Adenosine diphosphate + 3a,7a,12a-Trihydroxy-5b-24-oxocholestanoyl-CoA + Pyrophosphate; catalysed by Bile acyl-CoA synthetase (Slc27a5); EC 6.2.1.7
13. 3a,7a,12a-Trihydroxy-5b-24-oxocholestanoyl-CoA => 3a,7a,12a-Trihydroxy-5b-24-oxocholestanoyl-CoA (the change is not specified); catalysed by Alpha-methylacyl-CoA racemase (Amacr); EC 5.1.99.4; in Peroxisome
14. 3a,7a,12a-Trihydroxy-5b-24-oxocholestanoyl-CoA + Acceptor + Water => Reduced acceptor + 3a,7a,12a-Trihydroxy-5b-cholest-24-enoyl-CoA; catalysed by Peroxisomal acyl-coenzyme A oxidase 2 (Acox2); EC 1.17.99.3; in Peroxisome
15. Water + 3a,7a,12a-Trihydroxy-5b-cholest-24-enoyl-CoA => 3a,7a,12a,24-Tetrahydroxy-5b-cholestanoyl-CoA; catalysed by Peroxisomal multifunctional enzyme type 2 (Hsd17b4); in Peroxisome
16. NAD + 3a,7a,12a,24-Tetrahydroxy-5b-cholestanoyl-CoA => 3a,7a,12a-Trihydroxy-5b-24-oxocholestanoyl-CoA + NADH; catalysed by Peroxisomal multifunctional enzyme type 2 (Hsd17b4); in Peroxisome
17. 3a,7a,12a-Trihydroxy-5b-24-oxocholestanoyl-CoA + Coenzyme A => Propionyl-CoA + Choloyl-CoA; catalysed by Non-specific lipid-transfer protein (Scp2); EC 2.3.1.176; in Peroxisome
18. Taurine + Choloyl-CoA => Taurocholic acid + Coenzyme A; catalysed by Bile acid-CoA:amino acid N-acyltransferase (Baat); in Cytoplasm
19. Choloyl-CoA + Glycine => Coenzyme A + Glycocholic acid; catalysed by Bile acid-CoA:amino acid N-acyltransferase (Baat)
20. 27-Deoxy-5b-cyprinol => 5b-Cyprinol sulfate
21. Oxygen + Cholesterol + NADPH => Water + 24-Hydroxycholesterol + NADP; catalysed by Cytochrome P450 3A9 (Cyp3a9); EC 1.14.13.98
22. 24-Hydroxycholesterol + Oxygen + NADPH => Water + NADP + (24R)-Cholest-5-ene-3-β,7-α,24-triol; catalysed by 25-hydroxycholesterol 7-alpha-hydroxylase (Cyp7b1); EC 1.14.13.99
23. 3 Oxygen + Cholesterol + 3 NADPH => 4 Water + 3 NADP + 27-Hydroxycholesterol; catalysed by 25-hydroxycholesterol 7-alpha-hydroxylase (Cyp7b1); EC 1.14.13.100
24. Oxygen + NADPH + 27-Hydroxycholesterol => Water + NADP + 7-a,27-Dihydroxycholesterol; catalysed by Cholesterol 7-alpha-monooxygenase (Cyp7a1); EC 1.14.13.17
25. 7-a,27-Dihydroxycholesterol + NADP => 7 α,26-Dihydroxy-4-cholesten-3-one + NADPH; catalysed by 3 beta-hydroxysteroid dehydrogenase type 7 (Hsd3b7); in Endoplasmic Reticulum
26. Oxygen + NADPH + 27-Hydroxycholesterol => Water + NADP + 7-a,27-Dihydroxycholesterol; catalysed by 25-hydroxycholesterol 7-alpha-hydroxylase (Cyp7b1); EC 1.14.13.100
27. 3 Oxygen + 3 NADPH + 27-Hydroxycholesterol => 4 Water + 3 NADP + 3 β-Hydroxy-5-cholestenoate; catalysed by Sterol 26-hydroxylase, mitochondrial (Cyp27a1); EC 1.14.13.15
28. Oxygen + 3 β-Hydroxy-5-cholestenoate + NADPH => Water + 3β,7α-Dihydroxy-5-cholestenoate + NADP; catalysed by 25-hydroxycholesterol 7-alpha-hydroxylase (Cyp7b1); EC 1.14.13.100
29. 3β,7α-Dihydroxy-5-cholestenoate + NAD => NADH + 7α-Hydroxy-3-oxo-4-cholestenoate; catalysed by 3 beta-hydroxysteroid dehydrogenase type 7 (Hsd3b7)
30. Oxygen + Cholesterol + AH2 => Water + 25-Hydroxycholesterol + A; catalysed by Cholesterol 25-hydroxylase (Ch25h); EC 1.14.99.38; in Endoplasmic Reticulum
31. Oxygen + NADPH + 25-Hydroxycholesterol => Water + NADP + 7-a,25-Dihydroxycholesterol; catalysed by 25-hydroxycholesterol 7-alpha-hydroxylase (Cyp7b1); EC 1.14.13.100
32. 7a-Hydroxy-5b-cholestan-3-one + NAD => 3a,7a-Dihydroxy-5b-cholestane + NADP; catalysed by 3-alpha-hydroxysteroid dehydrogenase (Akr1c9); in Cytosol
33. 3 Oxygen + 3 NADPH + 3a,7a-Dihydroxy-5b-cholestane => 3 Water + 3 NADP + 3 α,7 α,26-Trihydroxy-5β-cholestane; catalysed by Sterol 26-hydroxylase, mitochondrial (Cyp27a1); EC 1.14.13.15
34. 3 α,7 α,26-Trihydroxy-5β-cholestane => 3a,7a-Dihydroxy-5b-cholestan-26-al; catalysed by Sterol 26-hydroxylase, mitochondrial (Cyp27a1); EC 1.14.13.15
35. 3a,7a-Dihydroxy-5b-cholestan-26-al => 3α,7α-Dihydroxycoprostanic acid; catalysed by Sterol 26-hydroxylase, mitochondrial (Cyp27a1); EC 1.14.13.15
36. Coenzyme A + 3α,7α-Dihydroxycoprostanic acid + Adenosine triphosphate => 3'-AMP + 3a,7a-Dihydroxy-5b-cholestanoyl-CoA + Pyrophosphate; catalysed by Bile acyl-CoA synthetase (Slc27a5); EC 6.2.1.7
37. 3a,7a-Dihydroxy-5b-cholestanoyl-CoA => 3a,7a-Dihydroxy-5b-cholestanoyl-CoA (the change is not specified); catalysed by Alpha-methylacyl-CoA racemase (Amacr); EC 5.1.99.4; in Peroxisome
38. 3a,7a-Dihydroxy-5b-cholestanoyl-CoA + Water => 3a,7a-Dihydroxy-5b-cholest-24-enoyl-CoA; catalysed by Peroxisomal acyl-coenzyme A oxidase 2 (Acox2); EC 1.17.99.3; in Peroxisome
39. Water + 3a,7a-Dihydroxy-5b-cholest-24-enoyl-CoA => 3 α,7 α,24-Trihydroxy-5β-cholestanoyl-CoA; catalysed by Peroxisomal multifunctional enzyme type 2 (Hsd17b4); in Peroxisome
40. 3 α,7 α,24-Trihydroxy-5β-cholestanoyl-CoA => Chenodeoxycholoyl-CoA + Water; catalysed by Peroxisomal multifunctional enzyme type 2 (Hsd17b4); in Peroxisome
41. Chenodeoxycholoyl-CoA + Coenzyme A => Chenodeoxycholoyl-CoA + Propionyl-CoA; catalysed by Non-specific lipid-transfer protein (Scp2); EC 2.3.1.176; in Peroxisome
42. Taurine + Chenodeoxycholoyl-CoA => Taurochenodesoxycholic acid; catalysed by Bile acid-CoA:amino acid N-acyltransferase (Baat)
43. Glycine + Chenodeoxycholoyl-CoA => Chenodeoxycholic acid glycine conjugate + Glycocholic acid; catalysed by Bile acid-CoA:amino acid N-acyltransferase (Baat)
44. 3'-AMP + Choloyl-CoA + Pyrophosphate => Coenzyme A + Cholic acid + Adenosine triphosphate; catalysed by Bile acyl-CoA synthetase (Slc27a5); EC 6.2.1.7
45. Cholic acid + Chenodeoxycholoyl-CoA + Adenosine triphosphate => 3'-AMP + Chenodeoxycholic acid + Pyrophosphate; catalysed by Bile acyl-CoA synthetase (Slc27a5); EC 6.2.1.7
46. 7a-Hydroxy-5b-cholestan-3-one + NADP => NADPH + 7a-Hydroxy-cholestene-3-one; catalysed by 3-oxo-5-beta-steroid 4-dehydrogenase (Akr1d1); EC 1.3.1.3

## Linked pathways
Steroid Biosynthesis (SMP0000023) via Cholesterol; Intestinal Microflora via Lithocholic acid glycine conjugate, Taurochenodesoxycholic acid, Lithocholyltaurine, Chenodeoxycholic acid glycine conjugate, Chenodeoxycholic acid, Lithocholic acid; Intestinal Microflora via Cholic acid, Glycocholic acid, Deoxycholic acid glycine conjugate, Taurocholic acid, Taurodeoxycholic acid, Deoxycholic acid

## Proteins
Prostacyclin synthase (Ptgis, Q62969); Lysosomal acid lipase/cholesteryl ester hydrolase (Lipa, Q64194); Cholesterol 25-hydroxylase (Ch25h, Q4QQV7); Peroxisomal acyl-coenzyme A oxidase 2 (Acox2, P97562); Alpha-methylacyl-CoA racemase (Amacr, O09176); Peroxisomal multifunctional enzyme type 2 (Hsd17b4, P70540); Non-specific lipid-transfer protein (Scp2, Q642G0); Bile acid-CoA:amino acid N-acyltransferase (Baat, Q5M8A2); 3 beta-hydroxysteroid dehydrogenase type 7 (Hsd3b7, O35048); Cholesterol 7-alpha-monooxygenase (Cyp7a1, P51543); 25-hydroxycholesterol 7-alpha-hydroxylase (Cyp7b1, Q63688); Cytochrome P450 3A9 (Cyp3a9, Q64631); Bile acyl-CoA synthetase (Slc27a5, Q9ES38); 3-alpha-hydroxysteroid dehydrogenase (Akr1c9, Q6LDE7); 3-oxo-5-beta-steroid 4-dehydrogenase (Akr1d1, P31210); Sterol 26-hydroxylase, mitochondrial (Cyp27a1, Q64639)

## Metabolites
(24R)-Cholest-5-ene-3-β,7-α,24-triol; 24-Hydroxycholesterol; 25-Hydroxycholesterol; 27-Deoxy-5b-cyprinol; 27-Hydroxycholesterol; 3 α,7 α,24-Trihydroxy-5β-cholestanoyl-CoA; 3 α,7 α,26-Trihydroxy-5β-cholestane; 3 β-Hydroxy-5-cholestenoate; 3'-AMP; 3a,7a,12a,24-Tetrahydroxy-5b-cholestanoyl-CoA; 3a,7a,12a-Trihydroxy-5b-24-oxocholestanoyl-CoA; 3a,7a,12a-Trihydroxy-5b-cholest-24-enoyl-CoA; 3a,7a,12a-Trihydroxy-5b-cholestan-26-al; 3a,7a-Dihydroxy-5b-cholest-24-enoyl-CoA; 3a,7a-Dihydroxy-5b-cholestan-26-al; 3a,7a-Dihydroxy-5b-cholestane; 3a,7a-Dihydroxy-5b-cholestanoyl-CoA; 3α,7α,12α-Trihydroxy-5β-cholestanoic acid; 3α,7α-Dihydroxycoprostanic acid; 3β,7α-Dihydroxy-5-cholestenoate; 5-b-Cholestane-3a ,7a ,12a-triol; 5b-Cyprinol sulfate; 7 α,26-Dihydroxy-4-cholesten-3-one; 7-a,25-Dihydroxycholesterol; 7-a,27-Dihydroxycholesterol; 7a,12a-Dihydroxy-5b-cholestan-3-one; 7a,12a-Dihydroxy-cholestene-3-one; 7a-Hydroxy-5b-cholestan-3-one; 7a-Hydroxy-cholestene-3-one; 7a-Hydroxycholesterol; 7α-Hydroxy-3-oxo-4-cholestenoate; A; AH2; Acceptor; Adenosine diphosphate; Adenosine triphosphate; CE(22:2(13Z,16Z)); Chenodeoxycholic acid; Chenodeoxycholic acid glycine conjugate; Chenodeoxycholoyl-CoA; Cholesterol; Cholic acid; Choloyl-CoA; Coenzyme A; Deoxycholic acid; Deoxycholic acid glycine conjugate; Glycine; Glycocholic acid; Lithocholic acid; Lithocholic acid glycine conjugate; Lithocholyltaurine; NAD; NADH; NADP; NADPH; Oxygen; Palmitic acid; Propionyl-CoA; Pyrophosphate; Reduced acceptor; Taurine; Taurochenodesoxycholic acid; Taurocholic acid; Taurodeoxycholic acid; Water

## Description
Zellweger syndrome, also known as cerebrohepatorenal syndrome, is an autosomal recessive peroxisome biogenesis disorder that is part of the family of Zellweger spectrum disorders. It is caused by a defect in one of 12 or more of the PEX genes (PEX1, 2, 3, 5, 6, 10, 12, 13, 14, 16, 19 and 26) that produce proteins called peroxins. Peroxins are used in the formation of peroxisomes, and can be involved in recognition of proteins targeted for the peroxisome, as well as their transport into the peroxisome. Peroxisomes typically break down both very long chain and branched fatty acids, but if they aren't present, these fatty acids build up in the blood and body, harming organs such as the brain and liver. Additionally, due to the fact that some processes, such as plasmalogen biosynthesis, occur in or using peroxisomes, and can lead to deficiencies in plasmalogens. These are important in brain and lung function, leading to other symptoms. Zellweger syndrome is characterized by an increase in levels of very long chain fatty acids in the blood plasma, as well as more visible physical symptoms, such as an abnormally large or small head at birth, characteristic facial features and poor muscle tone, which can lead to an inability of infants to feed. Other symptoms include an enlarged liver, skeletal abnormalities and low CNS function. Infants very rarely live longer than one year, and the only treatment is for symptoms the patient is experiencing, not for the syndrome itself.

## References
PMID 3119940, PMID 1840601, PMID 1714456, PMID 1922097, PMID 1710579, PMID 1789929, PMID 8550030, PMID 2318307, PMID 2175615, PMID 1733943, PMID 12454267, PMID 15489334, PMID 9106621, PMID 9307041, PMID 10770938, PMID 8947475